EMBL GEMs Thermaerobacter subterraneus DSM 13965: Folate biosynthesis
Organism: Thermaerobacter subterraneus DSM 13965
3 reactions and 1 gene.
The model file names no subsystems; reactions are grouped by the subsystem or pathway that their identifiers have in BiGG, VMH, KEGG or MetaCyc, so a group may be only a fragment of its pathway.

reaction | equation | compartment | EC | gene rule | PMID
Dihydroneopterin aldolase | Dihydroneopterin → Glycolaldehyde + 2 Amino 4 hydroxy 6 hydroxymethyl 7 8 dihydropteridine | cytosol | - | - | -
Dihydropteroate synthase | 4-Aminobenzoate + 2 Amino 4 hydroxy 6 hydroxymethyl 7 8 dihydropteridine → Dihydropteroate + H2O | cytosol | - | WP_006902656.1 | -
PABB | Chorismate + Ammonium → 4-amino-4-deoxychorismate + H2O | cytosol | 2.6.1.85 | - | -